MapMan bin: Phytohormone action > gibberellin > perception and signal transduction > substrate adaptor of SCF ubiquitin ligase (SLY)
Species: Miscanthus sinensis
Database: MapMan bin assignment (PLAZA 5.0)
Identifier: 11.6.2.3
Parent bin: Phytohormone action > gibberellin > perception and signal transduction

Genes assigned to this bin (6):
Misin01G455600, Misin07G382900, Misin08G178400, Misin02G354600, Misin01G347100, Misin02G445000
